Pathway: RNA polymerase - Acinonyx jubatus (cheetah)
KEGG pathway aju03020
Organism: Acinonyx jubatus (cheetah) (Eukaryotes > Animals > Mammals > Carnivora)
Derived from the reference map by orthology, which does not show that the pathway is active here.
Class: Genetic Information Processing > Transcription

## Genes
  POLR1A (106978131): DNA-directed RNA polymerase I subunit RPA1 isoform X1 [K02999; EC 2.7.7.6]
  POLR1H (106984049): DNA-directed RNA polymerase I subunit RPA12 [K03000]
  POLR1B (106976020): DNA-directed RNA polymerase I subunit RPA2 [K03002; EC 2.7.7.6]
  POLR1F (106982403): DNA-directed RNA polymerase I subunit RPA43 [K03004]
  POLR1E (106981309): DNA-directed RNA polymerase I subunit RPA49 [K03005]
  POLR2A (106972432): DNA-directed RNA polymerase II subunit RPB1 [K03006; EC 2.7.7.6]
  106965311: LOW QUALITY PROTEIN: DNA-directed RNA polymerases I, II, and III subunit RPABC5 [K03007]
  POLR2L (113596797): DNA-directed RNA polymerases I, II, and III subunit RPABC5 [K03007]
  POLR2J (106980698): DNA-directed RNA polymerase II subunit RPB11-a [K03008]
  POLR2K (106980060): DNA-directed RNA polymerases I, II, and III subunit RPABC4 [K03009]
  POLR2B (106971661): DNA-directed RNA polymerase II subunit RPB2 [K03010; EC 2.7.7.6]
  POLR2C (106977005): DNA-directed RNA polymerase II subunit RPB3 [K03011]
  POLR2D (106966414): DNA-directed RNA polymerase II subunit RPB4 [K03012]
  POLR2E (106978086): DNA-directed RNA polymerases I, II, and III subunit RPABC1 [K03013]
  POLR2F (106981076): DNA-directed RNA polymerases I, II, and III subunit RPABC2 [K03014]
  POLR2G (106981683): DNA-directed RNA polymerase II subunit RPB7 [K03015]
  POLR2H (106983811): DNA-directed RNA polymerases I, II, and III subunit RPABC3 isoform X1 [K03016]
  POLR2I (106974708): DNA-directed RNA polymerase II subunit RPB9 isoform X1 [K03017]
  POLR3A (106969692): DNA-directed RNA polymerase III subunit RPC1 isoform X2 [K03018; EC 2.7.7.6]
  POLR3K (106977352): DNA-directed RNA polymerase III subunit RPC10 [K03019]
  POLR1D (106985521): DNA-directed RNA polymerases I and III subunit RPAC2 [K03020]
  POLR3B (106971925): DNA-directed RNA polymerase III subunit RPC2 isoform X1 [K03021; EC 2.7.7.6]
  POLR3H (106979902): DNA-directed RNA polymerase III subunit RPC8 [K03022]
  POLR3C (106986052): DNA-directed RNA polymerase III subunit RPC3 isoform X2 [K03023]
  POLR3G (106968764): DNA-directed RNA polymerase III subunit RPC7 isoform X1 [K03024]
  POLR3GL (106986061): DNA-directed RNA polymerase III subunit RPC7-like isoform X1 [K03024]
  POLR3F (106967053): DNA-directed RNA polymerase III subunit RPC6 isoform X1 [K03025]
  POLR3D (106981122): DNA-directed RNA polymerase III subunit RPC4 [K03026]
  POLR1C (106974025): DNA-directed RNA polymerases I and III subunit RPAC1 isoform X1 [K03027]
  POLR3E (106970461): DNA-directed RNA polymerase III subunit RPC5 isoform X1 [K14721]
  POLR2M (106973765): protein GRINL1A [K21987]
  CRCP (106972859): DNA-directed RNA polymerase III subunit RPC9 isoform X1 [K25304]
  POLR1G (106973596): DNA-directed RNA polymerase I subunit RPA34 [K25436]
